Vesicle trafficking > post-Golgi trafficking > vesicle tethering > RAB-GTPase activities > H-class RAB GTPase
Beta vulgaris, MapMan bin assignment (PLAZA 5.0)

Identifier: 22.3.4.1.8
Parent bin: Vesicle trafficking > post-Golgi trafficking > vesicle tethering > RAB-GTPase activities

Genes assigned to this bin (2):
- EL10Ac6g15109
- EL10As14g24067
